L-methionine biosynthesis via de novo pathway in Aspergillus sergii

Class: Amino-acid biosynthesis. Proteins placed by automatic annotation (unreviewed entries).

Sub-pathway: L-homoserine from L-aspartate
Step 3 of 3: homoserine dehydrogenase (EC 1.1.1.3). Genes: BDV39DRAFT_192892 (A0A5N6X582)
  L-homoserine + NADP(+) = L-aspartate 4-semialdehyde + NADPH + H(+) [RHEA:15761]

Not placed at a step:
Other members. Genes: BDV39DRAFT_185272 (A0A5N6WLG6)
